Pathway: Nitrotoluene degradation - Bordetella flabilis
KEGG pathway bfz00633
Organism: Bordetella flabilis (Prokaryotes > Bacteria > Betaproteobacteria > Bordetella)
The steps and any description are KEGG's general ones. This genome's genes are matched to them by orthology.
Class: Metabolism > Xenobiotics biodegradation and metabolism

Reactions:
  Trinitrotoluene => 4-Hydroxylamino-2,6-dinitrotoluene. Trinitrotoluene + 2 NADPH + 2 H+ <=> 4-Hydroxylamino-2,6-dinitrotoluene + 2 NADP+ + H2O (R08014, EC 1.-.-.-). Catalysed by nitroreductase / dihydropteridine reductase: BAU07_16685.
  Trinitrotoluene => 4-Hydroxylamino-2,6-dinitrotoluene. Trinitrotoluene + 2 NADH + 2 H+ <=> 4-Hydroxylamino-2,6-dinitrotoluene + 2 NAD+ + H2O (R08017, EC 1.-.-.-). Catalysed by nitroreductase / dihydropteridine reductase: BAU07_16685.
  Trinitrotoluene => 2-Hydroxylamino-4,6-dinitrotoluene. Trinitrotoluene + 2 NADH + 2 H+ <=> 2-Hydroxylamino-4,6-dinitrotoluene + 2 NAD+ + H2O (R08042, EC 1.-.-.-). Catalysed by nitroreductase / dihydropteridine reductase: BAU07_16685.
